# Protein biosynthesis > ribosome biogenesis > small ribosomal subunit (SSU) > SSU proteome > component RPS25

Organism: Trochodendron aralioides
Source: MapMan bin assignment (PLAZA 5.0)

Genes assigned to this bin (3):
- TAR623G1223
- TAR633G1973
- TAR636G0754

Identifier: 17.1.3.1.26
Parent bin: Protein biosynthesis > ribosome biogenesis > small ribosomal subunit (SSU) > SSU proteome
